480035.4 (emmamglass/ProbioticsAndWomensHealth): Carbon fixation in photosynthetic organisms
Organism: Nocardia wallacei
4 reactions and 7 genes.
The model file names no subsystems; reactions are grouped by the subsystem or pathway that their identifiers have in BiGG, VMH, KEGG or MetaCyc, so a group may be only a fragment of its pathway.
Identifiers like ntp:CRH09_27405 are KEGG genes, often of other species, which seem to stand in for this genome's matching genes.

1. D-fructose-6-phosphate D-erythrose-4-phosphate-lyase (adding phosphate, acetyl-phosphate-forming) (rxn15060_c), EC 4.1.2.22
   6-O-phosphonato-beta-D-fructofuranose + Phosphate → Acetylphosphate + H2O + D-Erythrose4-phosphate  (cytosol)
   Genes: ntp:CRH09_27405

2. Sedoheptulose 1,7-Bisphosphate D-Glyceraldehyde-3-Phosphate-Lyase (rxn31868_c), EC 4.1.2.-, 4.1.2.13
   Glycerone-phosphate + D-Erythrose4-phosphate ⇌ Sedoheptulose 1,7-bisphosphate  (cytosol)
   Genes: ntp:CRH09_37920 or ntp:CRH09_37320

3. Transketolase, Putative (rxn31366_c), EC 2.2.1.1
   D-fructose-6-phosphate + Glyceraldehyde3-phosphate ⇌ D-Xylulose5-phosphate + D-Erythrose4-phosphate  (cytosol)
   Genes: rfa:A3L23_04943 or ntp:CRH09_22125 or apv:Apar_0129

4. 3-phospho-D-glycerate carboxy-lyase (dimerizing) (rxn38286_c), EC 4.1.1.39
   H2O + CO2 + D-Ribulose 1,5-bisphosphate ⇌ 2 H+ + 2 3-Phosphoglycerate  (cytosol)
   Genes: ntp:CRH09_17990

Genes: ntp:CRH09_27405, ntp:CRH09_37920, ntp:CRH09_37320, ntp:CRH09_17990, rfa:A3L23_04943, ntp:CRH09_22125, apv:Apar_0129